# Protein export - Victivallales bacterium CCUG 44730
KEGG pathway vbc03060
Organism: Victivallales bacterium CCUG 44730 (Prokaryotes > Bacteria > Lentisphaerota > unclassified Victivallales)
Genes are placed on KEGG's reference pathway by orthology. The organism may not use every step.
Class: Genetic Information Processing > Folding, sorting and degradation

[Genes]
- C5Q97_11230: preprotein translocase subunit SecY [K03076]
- secE (C5Q97_13580): preprotein translocase subunit SecE [K03073]
- secG (C5Q97_12375): preprotein translocase subunit SecG [K03075]
- C5Q97_04895: hypothetical protein [K12257]
- C5Q97_17155: hypothetical protein [K12257]
- yajC (C5Q97_17150): preprotein translocase subunit YajC [K03210]
- C5Q97_09080: hypothetical protein [K03217]
- secA (C5Q97_12980): preprotein translocase subunit SecA [K03070; EC 7.4.2.8]
- C5Q97_08515: signal recognition particle protein [K03106; EC 3.6.5.4]
- C5Q97_11510: signal recognition particle-docking protein FtsY [K03110]
- C5Q97_20310: twin-arginine translocase TatA/TatE family subunit [K03116]
- C5Q97_20325: twin-arginine translocase TatA/TatE family subunit [K03116]
- C5Q97_11315: twin-arginine translocase TatA/TatE family subunit [K03116]
- tatC (C5Q97_20305): twin-arginine translocase subunit TatC [K03118]
- tatC (C5Q97_11310): twin-arginine translocase subunit TatC [K03118]
- lepB (C5Q97_09440): signal peptidase I [K03100; EC 3.4.21.89]
- lepB (C5Q97_09000): signal peptidase I [K03100; EC 3.4.21.89]
- lepB (C5Q97_11805): signal peptidase I [K03100; EC 3.4.21.89]
- lspA (C5Q97_08225): signal peptidase II [K03101; EC 3.4.23.36]
- C5Q97_05230: hypothetical protein [K13280; EC 3.4.21.89]
- C5Q97_05415: hypothetical protein [K13280; EC 3.4.21.89]
